Tetrahydrofolate biosynthesis in Nocardioides caeni

Class: Cofactor biosynthesis. Proteins placed by automatic annotation (unreviewed entries).

Sub-pathway: 2-amino-4-hydroxy-6-hydroxymethyl-7,8-dihydropteridine diphosphate from 7,8-dihydroneopterin triphosphate
Step 3 of 4: dihydroneopterin aldolase (EC 4.1.2.25). Genes: folB (E9934_11145, A0A4S8NCU0)
  7,8-dihydroneopterin = 6-hydroxymethyl-7,8-dihydropterin + glycolaldehyde [RHEA:10540]
Step 4 of 4: 2-amino-4-hydroxy-6-hydroxymethyldihydropteridine diphosphokinase (EC 2.7.6.3). Genes: folK (E9934_11150, A0A4S8N998)
  6-hydroxymethyl-7,8-dihydropterin + ATP = (7,8-dihydropterin-6-yl)methyl diphosphate + AMP + H(+) [RHEA:11412]

Sub-pathway: 5,6,7,8-tetrahydrofolate from 7,8-dihydrofolate
Step 1 of 1: dihydrofolate reductase (EC 1.5.1.3). Genes: E9934_06130 (A0A4S8NI79)
  (6S)-5,6,7,8-tetrahydrofolate + NADP(+) = 7,8-dihydrofolate + NADPH + H(+) [RHEA:15009]

Not placed at a step:
Other members. Genes: folP (E9934_16930, A0A4S8N0L2)
